Organism: Oryza australiensis

Inferred computationally, by protein orthology, from the curated rice pathway; names of forms and residue numbers follow that pathway's proteins.

Steps in order:

Reaction 1: Conversion of 3-hydroxy-isobutyryl-CoA to 3-hydroxy-isobutyrate
Reaction: H2O + 3-hydroxy-isobutyryl-CoA => 3-hydroxy-isobutyrate + CoA-SH
Takes place in: mitochondrial matrix
Catalyst: Homologues of Hydroxyisobutyryl-CoA hydrolase, 3-hydroxyisobutyryl-CoA hydrolase activity (EC 3.1.2.4)
Where:
  3-hydroxy-isobutyryl-CoA = 3-hydroxy-2-methylpropanoyl-CoA
  3-hydroxy-isobutyrate = 3-hydroxyisobutyric acid
  CoA-SH = coenzyme A(4-)
  Homologues of Hydroxyisobutyryl-CoA hydrolase = any of AuLcomp35523_c0_seq1, AuLcomp7956_c0_seq1, AuLcomp35533_c0_seq1, AuLcomp7955_c0_seq1
Leads to: step 2

Reaction 2: Conversion of 3-hydroxy-isobutyrate to methylmalonate-semialdehyde
Reaction: 3-hydroxy-isobutyrate + NAD+ => NADH + methylmalonate-semialdehyde
Takes place in: mitochondrial matrix
Catalyst: Homologues of 3-hydroxyisobutyrate dehydrogenase [mitochondrial inner membrane], 3-hydroxyisobutyrate dehydrogenase activity (EC 1.1.1.31)
Where:
  methylmalonate-semialdehyde = (S)-methylmalonate semialdehyde
  Homologues of 3-hydroxyisobutyrate dehydrogenase = any of AuLcomp38035_c0_seq1, AuLcomp38041_c0_seq1

Reaction 3: Conversion of L-Val to KIV
Reaction: 2OG + L-Val => KIV + L-Glu
Takes place in: mitochondrial matrix
Catalyst: Homologues of Branched-chain amino acid aminotransferase, branched-chain-amino-acid:2-oxoglutarate transaminase activity (EC 2.6.1.42)
Where:
  2OG = 2-oxoglutarate(2-)
  L-Val = L-valine zwitterion
  KIV = 3-methyl-2-oxobutanoate
  L-Glu = L-glutamate(1-)
  Homologues of Branched-chain amino acid aminotransferase = any of AuLcomp5425_c0_seq1, AuLcomp5424_c0_seq1, AuLcomp36341_c0_seq1
Leads to: step 4

Reaction 4: Conversion of KIV to ISB-CoA
Reaction: CoA-SH + KIV + NAD+ => CO2 + ISB-CoA + NADH
Takes place in: mitochondrial matrix
Catalyst: 2-oxoisovalerate dehydrogenase, obsolete branched-chain alpha-keto acid dehydrogenase activity (EC 1.2.1.25)
Where:
  ISB-CoA = isobutyryl-CoA(4-)
  2-oxoisovalerate dehydrogenase = complex of Homologues of 2-oxoisovalerate dehydrogenase alpha subunit, Ghost homologue of Branched-chain alpha-keto acid decarboxylase E1 beta subunit
  Homologues of 2-oxoisovalerate dehydrogenase alpha subunit = any of AuLcomp11710_c0_seq2, AuLcomp11707_c0_seq2

Genes (11): AuLcomp11707_c0_seq2, AuLcomp11710_c0_seq2, AuLcomp35523_c0_seq1, AuLcomp35533_c0_seq1, AuLcomp36341_c0_seq1, AuLcomp38035_c0_seq1, AuLcomp38041_c0_seq1, AuLcomp5424_c0_seq1, AuLcomp5425_c0_seq1, AuLcomp7955_c0_seq1, AuLcomp7956_c0_seq1

Pathway: Valine degradation
Plant Reactome R-OAU-1119479; GO: L-valine catabolic process (GO:0006574)

Part of: Amino acid catabolism